L-alanine degradation via transaminase pathway in Terfezia boudieri ATCC MYA-4762

Class: Amino-acid degradation. Proteins placed by automatic annotation (unreviewed entries).

Other members. Genes: L211DRAFT_810159 (A0A3N4LIV3)
